MapMan bin: Protein biosynthesis > ribosome biogenesis > small ribosomal subunit (SSU) > SSU proteome > component RPS4
Species: Oryza sativa ssp. japonica
Database: MapMan bin assignment (PLAZA 5.0)
Identifier: 17.1.3.1.5
Parent bin: Protein biosynthesis > ribosome biogenesis > small ribosomal subunit (SSU) > SSU proteome

Genes assigned to this bin (3):
- LOC4326022 (small ribosomal subunit protein eS4-like)
- LOC4328016 (40S ribosomal protein S4-like)
- LOC4338571 (small ribosomal subunit protein eS4-like)
